L-isoleucine biosynthesis in Rozella allomycis CSF55

Class: Amino-acid biosynthesis. Proteins placed by automatic annotation (unreviewed entries).

Sub-pathway: 2-oxobutanoate from L-threonine
Step 1 of 1: threonine ammonia-lyase (EC 4.3.1.19). Genes: O9G_000764 (A0A075AVZ5)
  L-threonine = 2-oxobutanoate + NH4(+) [RHEA:22108]
